Purine metabolism - Candidatus Chazhemtobacterium aquaticus
KEGG pathway caqa00230
Organism: Candidatus Chazhemtobacterium aquaticus (Prokaryotes > Bacteria > Bacteria incertae sedis > Chazhemtobacterium)
The steps and any description are KEGG's general ones. This genome's genes are matched to them by orthology.
Only part of this genome's gene assignments is listed here.
Class: Metabolism > Nucleotide metabolism

Reactions:
* AMP <=> ADP. ATP + AMP <=> 2 ADP (R00127, EC 2.7.4.3). Catalysed by adenylate kinase: MICH65_0326.
* dAMP <=> dADP. ATP + dAMP <=> ADP + dADP (R01547, EC 2.7.4.3). Catalysed by adenylate kinase: MICH65_0326.
* GTP => Guanosine 3'-diphosphate 5'-triphosphate. ATP + GTP <=> AMP + Guanosine 3'-diphosphate 5'-triphosphate (R00429, EC 2.7.6.5). Catalysed by GTP diphosphokinase / guanosine-3',5'-bis(diphosphate) 3'-diphosphatase: MICH65_0037, MICH65_0357.
* Guanosine 3',5'-bis(diphosphate) <=> GDP. Guanosine 3',5'-bis(diphosphate) + H2O <=> GDP + Diphosphate (R00336, EC 3.1.7.2). Catalysed by GTP diphosphokinase / guanosine-3',5'-bis(diphosphate) 3'-diphosphatase: MICH65_0037, MICH65_0357.
* ITP => IDP. ITP + H2O <=> IDP + Orthophosphate (R00719, EC 3.6.1.73). Catalysed by inosine/xanthosine triphosphatase: MICH65_0476.
